DNA damage response > homologous recombination repair (HR) > Smc5-Smc6 complex > NSE1-NSE3-NSE4 subcomplex > Kleisin-like bridging component NSE4
Pisum sativum, MapMan bin assignment (PLAZA 5.0)

Identifier: 14.3.6.2.1
Parent bin: DNA damage response > homologous recombination repair (HR) > Smc5-Smc6 complex > NSE1-NSE3-NSE4 subcomplex

Genes assigned to this bin (2):
- Psat6g242760
- Psat3g068840
